# C5-Branched dibasic acid metabolism - Flavobacterium psychrophilum CSF259-93
KEGG pathway fpc00660
Organism: Flavobacterium psychrophilum CSF259-93 (Prokaryotes > Bacteria > Bacteroidota > Flavobacterium)
Genes are placed on KEGG's reference pathway by orthology. The organism may not use every step.
Class: Metabolism > Carbohydrate metabolism

[Reactions]
- Pyruvate => (S)-2-Acetolactate. (S)-2-Acetolactate + CO2 <=> 2 Pyruvate (R00226, EC 2.2.1.6). Catalysed by acetolactate synthase I/II/III large subunit: FPSM_00491; acetolactate synthase I/III small subunit: FPSM_00490.
- Itaconate <=> Itaconyl-CoA. ATP + Itaconate + CoA <=> ADP + Orthophosphate + Itaconyl-CoA (R02404, EC 6.2.1.5). Catalysed by succinyl-CoA synthetase alpha subunit: FPSM_01372; succinyl-CoA synthetase beta subunit: FPSM_01309.

[Compounds on the reference map, across all species]
Pyruvate; Acetyl-CoA; L-Glutamate; 2-Oxoglutarate; Acetate; Glyoxylate; Propanoyl-CoA; 2-Oxobutanoate; cis-Aconitate; Itaconate; Itaconyl-CoA; 4-Methylene-L-glutamate; (R)-Acetoin; (3S)-Citramalyl-CoA; 4-Methylene-L-glutamine; Mesaconate; 2-Methylmaleate; trans-Aconitate; (R)-2-Methylmalate; (S)-2-Methylmalate; 2-Hydroxyglutarate; Propanoyl phosphate; L-threo-3-Methylaspartate; (S)-2-Acetolactate; L-erythro-3-Methylmalyl-CoA; 2-Methylfumaryl-CoA; L-threo-3-Methylmalate; Methyloxaloacetate; D-threo-3-Methylmalate; D-erythro-3-Methylmalate; Parapyruvate; 4-Hydroxy-4-methylglutamate; 4-Methylene-2-oxoglutarate; 4-Methyl-L-glutamate; 2-Hydroxyparaconate

[Related pathways]
- Glycolysis / Gluconeogenesis; Citrate cycle (TCA cycle); Alanine, aspartate and glutamate metabolism; Valine, leucine and isoleucine biosynthesis; Pyruvate metabolism; Propanoate metabolism; Nicotinate and nicotinamide metabolism
